# Secondary bile acid biosynthesis - Desulfoferula mesophila
KEGG pathway dmp00121
Organism: Desulfoferula mesophila (Prokaryotes > Bacteria > Thermodesulfobacteriota > Desulfoferula)
Projected from a reference pathway through KEGG orthologs, so not all of it need apply to this organism.
Class: Metabolism > Lipid metabolism

The secondary bile acids are derived from the primary bile acids by the enzymatic action of intestinal bacteria through the process of deconjugation and dehydroxylation. The secondary bile acids in humans include deoxycholic acid and lithocholic acid, formed from the 7alpha-dehydroxylation of cholic acid and chenodeoxycholic acid, respectively.

Genes:
FAK_04230: choloylglycine hydrolase [K01442; EC 3.5.1.24]
FAK_26970: choloylglycine hydrolase [K01442; EC 3.5.1.24]
